# Solute transport > carrier-mediated transport > APC superfamily > cation:chloride co-transporter (CCC)

Organism: Lonicera japonica
Source: MapMan bin assignment (PLAZA 5.0)

Genes assigned to this bin (2):
- Lj2A328G59
- Lj1C1164G14

Identifier: 24.2.3.9
Parent bin: Solute transport > carrier-mediated transport > APC superfamily
